Valine, leucine and isoleucine degradation - Ornithinimicrobium pratense
KEGG pathway serw00280
Organism: Ornithinimicrobium pratense (Prokaryotes > Bacteria > Actinomycetota > Ornithinimicrobium)
Projected from a reference pathway through KEGG orthologs, so not all of it need apply to this organism.
Class: Metabolism > Amino acid metabolism

Leucine degradation, leucine => acetoacetate + acetyl-CoA (module M00036, partly present):
(1) L-Leucine <=> 4-Methyl-2-oxopentanoate. L-Leucine + 2-Oxoglutarate <=> 4-Methyl-2-oxopentanoate + L-Glutamate (R01090, EC 2.6.1.42). Catalysed by branched-chain amino acid aminotransferase: FY030_03270, FY030_07245.
(2) 4-Methyl-2-oxopentanoate + Enzyme N6-(lipoyl)lysine => [Dihydrolipoyllysine-residue (2-methylpropanoyl)transferase] S-(3-methylbutanoyl)dihydrolipoyllysine. 4-Methyl-2-oxopentanoate + Thiamin diphosphate <=> 3-Methyl-1-hydroxybutyl-ThPP + CO2 (R07601, EC 1.2.4.4). Catalysed by 2-oxoisovalerate dehydrogenase E1 component subunit alpha: pdhA (FY030_14145), pdhA (FY030_14810); 2-oxoisovalerate dehydrogenase E1 component subunit beta: FY030_14140, FY030_14815. Then: 3-Methyl-1-hydroxybutyl-ThPP + Enzyme N6-(lipoyl)lysine <=> [Dihydrolipoyllysine-residue (2-methylpropanoyl)transferase] S-(3-methylbutanoyl)dihydrolipoyllysine + Thiamin diphosphate (R07602, EC 1.2.4.4). Catalysed by 2-oxoisovalerate dehydrogenase E1 component subunit alpha: pdhA; 2-oxoisovalerate dehydrogenase E1 component subunit beta: FY030_14140, FY030_14815.
(3) [Dihydrolipoyllysine-residue (2-methylpropanoyl)transferase] S-(3-methylbutanoyl)dihydrolipoyllysine => 3-Methylbutanoyl-CoA + Enzyme N6-(dihydrolipoyl)lysine. 3-Methylbutanoyl-CoA + Enzyme N6-(dihydrolipoyl)lysine <=> CoA + [Dihydrolipoyllysine-residue (2-methylpropanoyl)transferase] S-(3-methylbutanoyl)dihydrolipoyllysine (R04097, EC 2.3.1.168). Catalysed by 2-oxoisovalerate dehydrogenase E2 component (dihydrolipoyl transacylase): FY030_14135, FY030_14820.
(4) Enzyme N6-(dihydrolipoyl)lysine => Enzyme N6-(lipoyl)lysine. Enzyme N6-(dihydrolipoyl)lysine + NAD+ <=> Enzyme N6-(lipoyl)lysine + NADH + H+ (R07618, EC 1.8.1.4). Catalysed by dihydrolipoyl dehydrogenase: lpdA (FY030_05385), lpdA (FY030_13690).
(5) From the product of step 3: 3-Methylbutanoyl-CoA => 3-Methylcrotonyl-CoA. Reaction R04095. No gene is listed for this step.
(6) 3-Methylcrotonyl-CoA => 3-Methylglutaconyl-CoA. Reaction R04138. No gene is listed for this step.
(7) 3-Methylglutaconyl-CoA <=> (S)-3-Hydroxy-3-methylglutaryl-CoA. Reaction R02085. No gene is listed for this step.
(8) (S)-3-Hydroxy-3-methylglutaryl-CoA => Acetoacetate. (S)-3-Hydroxy-3-methylglutaryl-CoA <=> Acetyl-CoA + Acetoacetate (R01360, EC 4.1.3.4). Catalysed by hydroxymethylglutaryl-CoA lyase: FY030_05790, FY030_12535.

Propanoyl-CoA metabolism, propanoyl-CoA => succinyl-CoA (module M00741, partly present):
(1) Propanoyl-CoA => (S)-Methylmalonyl-CoA. ATP + Propanoyl-CoA + HCO3- <=> ADP + Orthophosphate + (S)-Methylmalonyl-CoA (R01859, EC 6.4.1.3). Catalysed by acetyl-CoA/propionyl-CoA/long-chain acyl-CoA carboxylase, biotin carboxylase, biotin carboxyl carrier protein: FY030_10630; propionyl-CoA/long-chain acyl-CoA carboxylase carboxyl transferase subunit: FY030_03975; acyl-CoA carboxylase epsilon subunit: FY030_03970.
(2) (S)-Methylmalonyl-CoA <=> (R)-Methylmalonyl-CoA. (R)-Methylmalonyl-CoA <=> (S)-Methylmalonyl-CoA (R02765, EC 5.1.99.1). Catalysed by methylmalonyl-CoA/ethylmalonyl-CoA epimerase: mce (FY030_03090).
(3) (R)-Methylmalonyl-CoA <=> Succinyl-CoA (R00833, EC 5.4.99.2). Catalysed by methylmalonyl-CoA mutase, N-terminal domain: FY030_10755, FY030_15395.

Further reactions:
  3-Methyl-2-oxobutanoic acid + Thiamin diphosphate => 2-Methyl-1-hydroxypropyl-ThPP. 3-Methyl-2-oxobutanoic acid + Thiamin diphosphate <=> 2-Methyl-1-hydroxypropyl-ThPP + CO2 (R07599, EC 1.2.4.4). Catalysed by 2-oxoisovalerate dehydrogenase E1 component subunit alpha: pdhA; 2-oxoisovalerate dehydrogenase E1 component subunit beta: FY030_14140, FY030_14815.
  2-Methyl-1-hydroxypropyl-ThPP + Enzyme N6-(lipoyl)lysine <=> [Dihydrolipoyllysine-residue (2-methylpropanoyl)transferase] S-(2-methylpropanoyl)dihydrolipoyllysine + Thiamin diphosphate (R07600, EC 1.2.4.4). Catalysed by 2-oxoisovalerate dehydrogenase E1 component subunit alpha: pdhA; 2-oxoisovalerate dehydrogenase E1 component subunit beta: FY030_14140, FY030_14815.
  (S)-3-Methyl-2-oxopentanoic acid + Thiamin diphosphate => 2-Methyl-1-hydroxybutyl-ThPP. (S)-3-Methyl-2-oxopentanoic acid + Thiamin diphosphate <=> 2-Methyl-1-hydroxybutyl-ThPP + CO2 (R07603, EC 1.2.4.4). Catalysed by 2-oxoisovalerate dehydrogenase E1 component subunit alpha: pdhA; 2-oxoisovalerate dehydrogenase E1 component subunit beta: FY030_14140, FY030_14815.
  Enzyme N6-(lipoyl)lysine + 2-Methyl-1-hydroxybutyl-ThPP => [Dihydrolipoyllysine-residue (2-methylpropanoyl)transferase] S-(2-methylbutanoyl)dihydrolipoyllysine + Thiamin diphosphate. 2-Methyl-1-hydroxybutyl-ThPP + Enzyme N6-(lipoyl)lysine <=> [Dihydrolipoyllysine-residue (2-methylpropanoyl)transferase] S-(2-methylbutanoyl)dihydrolipoyllysine + Thiamin diphosphate (R07604, EC 1.2.4.4). Catalysed by 2-oxoisovalerate dehydrogenase E1 component subunit alpha: pdhA; 2-oxoisovalerate dehydrogenase E1 component subunit beta: FY030_14140, FY030_14815.
  [Dihydrolipoyllysine-residue (2-methylpropanoyl)transferase] S-(2-methylbutanoyl)dihydrolipoyllysine => (S)-2-Methylbutanoyl-CoA + Enzyme N6-(dihydrolipoyl)lysine. (S)-2-Methylbutanoyl-CoA + Enzyme N6-(dihydrolipoyl)lysine <=> CoA + [Dihydrolipoyllysine-residue (2-methylpropanoyl)transferase] S-(2-methylbutanoyl)dihydrolipoyllysine (R03174, EC 2.3.1.168). Catalysed by 2-oxoisovalerate dehydrogenase E2 component (dihydrolipoyl transacylase): FY030_14135, FY030_14820.
  (S)-2-Methylbutanoyl-CoA => 2-Methylbut-2-enoyl-CoA. (S)-2-Methylbutanoyl-CoA + Acceptor <=> 2-Methylbut-2-enoyl-CoA + Reduced acceptor (R03172, EC 1.3.8.5). Catalysed by short-chain 2-methylacyl-CoA dehydrogenase: FY030_10620.
  2-Methylbut-2-enoyl-CoA => (2S,3S)-3-Hydroxy-2-methylbutanoyl-CoA. (2S,3S)-3-Hydroxy-2-methylbutanoyl-CoA <=> 2-Methylbut-2-enoyl-CoA + H2O (R04204, EC 4.2.1.17). Catalysed by enoyl-CoA hydratase: FY030_03155.
  Acetyl-CoA <=> Acetoacetyl-CoA. 2 Acetyl-CoA <=> CoA + Acetoacetyl-CoA (R00238, EC 2.3.1.9). Catalysed by acetyl-CoA C-acetyltransferase: FY030_02615, FY030_03100, FY030_12130.
  [Dihydrolipoyllysine-residue (2-methylpropanoyl)transferase] S-(2-methylpropanoyl)dihydrolipoyllysine => 2-Methylpropanoyl-CoA + Enzyme N6-(dihydrolipoyl)lysine. 2-Methylpropanoyl-CoA + Enzyme N6-(dihydrolipoyl)lysine <=> CoA + [Dihydrolipoyllysine-residue (2-methylpropanoyl)transferase] S-(2-methylpropanoyl)dihydrolipoyllysine (R02662, EC 2.3.1.168). Catalysed by 2-oxoisovalerate dehydrogenase E2 component (dihydrolipoyl transacylase): FY030_14135, FY030_14820.
  2-Methylpropanoyl-CoA => 2-Methylprop-2-enoyl-CoA. 2-Methylpropanoyl-CoA + Acceptor <=> 2-Methylprop-2-enoyl-CoA + Reduced acceptor (R02661, EC 1.3.8.5). Catalysed by short-chain 2-methylacyl-CoA dehydrogenase: FY030_10620.
  2-Methylprop-2-enoyl-CoA => (S)-3-Hydroxyisobutyryl-CoA. 2-Methylprop-2-enoyl-CoA + H2O <=> (S)-3-Hydroxyisobutyryl-CoA (R04224, EC 4.2.1.17). Catalysed by enoyl-CoA hydratase: FY030_03155.
  (S)-3-Hydroxyisobutyrate <=> (S)-Methylmalonate semialdehyde. (S)-3-Hydroxyisobutyrate + NAD+ <=> (S)-Methylmalonate semialdehyde + NADH + H+ (R05066, EC 1.1.1.31). Catalysed by 3-hydroxyisobutyrate dehydrogenase: FY030_06985.
  (S)-Methylmalonate semialdehyde => Methylmalonate. (S)-Methylmalonate semialdehyde + NAD+ + H2O <=> Methylmalonate + NADH + H+ (R03869, EC 1.2.1.3). Catalysed by aldehyde dehydrogenase (NAD+): FY030_06990.
  3-Methylcrotonyl-CoA <=> 3-Hydroxyisovaleryl-CoA. 3-Hydroxyisovaleryl-CoA <=> 3-Methylcrotonyl-CoA + H2O (R04137, EC 4.2.1.17). Catalysed by enoyl-CoA hydratase: FY030_03155.
  Acetoacetate <=> Acetoacetyl-CoA. Succinyl-CoA + Acetoacetate <=> Succinate + Acetoacetyl-CoA (R00410, EC 2.8.3.5). Catalysed by 3-oxoacid CoA-transferase subunit A: FY030_04055; 3-oxoacid CoA-transferase subunit B: FY030_04050.
  L-Valine <=> 3-Methyl-2-oxobutanoic acid. L-Valine + 2-Oxoglutarate <=> 3-Methyl-2-oxobutanoic acid + L-Glutamate (R01214, EC 2.6.1.42). Catalysed by branched-chain amino acid aminotransferase: FY030_03270, FY030_07245.
  L-Isoleucine <=> (S)-3-Methyl-2-oxopentanoic acid. L-Isoleucine + 2-Oxoglutarate <=> (S)-3-Methyl-2-oxopentanoic acid + L-Glutamate (R02199, EC 2.6.1.42). Catalysed by branched-chain amino acid aminotransferase: FY030_03270, FY030_07245.

Compounds on the reference map, across all species:
Acetyl-CoA; Thiamin diphosphate; Succinyl-CoA; Propanoyl-CoA; L-Leucine; 3-Methyl-2-oxobutanoic acid; Acetoacetate; L-Valine; 4-Methyl-2-oxopentanoate; Acetoacetyl-CoA; 2-Methyl-3-oxopropanoate; (S)-3-Hydroxy-3-methylglutaryl-CoA; L-Isoleucine; 2-Methylpropanoyl-CoA; (S)-3-Methyl-2-oxopentanoic acid; (S)-Methylmalonyl-CoA; (R)-3-Amino-2-methylpropanoate; (R)-Methylmalonyl-CoA; Methylmalonate; 3-Methylbutanoyl-CoA; 3-Methylcrotonyl-CoA; 3-Methylglutaconyl-CoA; L-3-Aminoisobutanoate; 2-Methylacetoacetyl-CoA; 2-Methylbut-2-enoyl-CoA; 2-Methylprop-2-enoyl-CoA; (2S,3S)-3-Hydroxy-2-methylbutanoyl-CoA; Branched chain fatty acid; 3-Hydroxyisovaleryl-CoA; (S)-3-Hydroxyisobutyryl-CoA; (S)-3-Hydroxyisobutyrate; (S)-Methylmalonate semialdehyde; Enzyme N6-(lipoyl)lysine; Enzyme N6-(dihydrolipoyl)lysine; 3-Methyl-1-hydroxybutyl-ThPP; [Dihydrolipoyllysine-residue (2-methylpropanoyl)transferase] S-(3-methylbutanoyl)dihydrolipoyllysine; 2-Methyl-1-hydroxypropyl-ThPP; [Dihydrolipoyllysine-residue (2-methylpropanoyl)transferase] S-(2-methylpropanoyl)dihydrolipoyllysine; 2-Methyl-1-hydroxybutyl-ThPP; [Dihydrolipoyllysine-residue (2-methylpropanoyl)transferase] S-(2-methylbutanoyl)dihydrolipoyllysine; (S)-2-Methylbutanoyl-CoA; 3-Hydroxyisovalerate

Related pathways:
  Citrate cycle (TCA cycle); Pyrimidine metabolism; Valine, leucine and isoleucine biosynthesis; Propanoate metabolism; Terpenoid backbone biosynthesis
